Pathway: Biosynthesis of various antibiotics - Thermaerobacillus caldiproteolyticus
KEGG pathway acai00998
Organism: Thermaerobacillus caldiproteolyticus (Prokaryotes > Bacteria > Bacilli > Thermaerobacillus)
Derived from the reference map by orthology, which does not show that the pathway is active here.
Class: Metabolism > Biosynthesis of other secondary metabolites

Reactions:
Anthraniloyl-CoA => 2-Methylquinolin-4-ol. Anthraniloyl-CoA + 2 Malonyl-CoA <=> 2-Methylquinolin-4-ol + 3 CO2 + 3 CoA (R12049, EC 2.3.1.-). Catalysed by acyl carrier protein: ISX45_03215, ISX45_07995.
O-Phospho-L-serine => N-[(2S)-2-Amino-2-carboxyethyl]-L-glutamate. O-Phospho-L-serine + L-Glutamate <=> N-[(2S)-2-Amino-2-carboxyethyl]-L-glutamate + Orthophosphate (R11705, EC 2.5.1.140). Catalysed by N-(2-amino-2-carboxyethyl)-L-glutamate synthase: ISX45_06270.
